Clusters of the STRING functional association network
Organism: Rossellomorea marisflavi

Peptidoglycan biosynthesis, and Cell division site: AF331_19640, murA, murA-2, AF331_19215, AF331_09690, ddl, murF, AF331_14340, AF331_09070, AF331_15720, murB, AF331_16405, AF331_17535, murE, AF331_07205, AF331_06995, murE-2, mraY, murD, AF331_06970, divIB, ftsA, ftsZ, AF331_06915, AF331_06910, sepF, AF331_06900, AF331_06895, AF331_06890, AF331_06170, AF331_05160, AF331_04880, AF331_04265, murG, AF331_03800, gpsB, AF331_03435, AF331_02170, AF331_01695, ezrA, AF331_00595, AF331_00545, murC, AF331_21515
Aminoglycan biosynthetic process, and Transglycosylase: AF331_19640, murA, murA-2, AF331_19215, AF331_09690, ddl, murF, AF331_14340, AF331_09070, AF331_15720, murB, AF331_16405, murE, AF331_07205, AF331_06995, murE-2, mraY, murD, AF331_06970, divIB, AF331_06170, AF331_05160, AF331_04880, AF331_04265, murG, AF331_03800, gpsB, AF331_03435, AF331_02170, AF331_01695, ezrA, AF331_00595, murC, AF331_21515
Aminoglycan biosynthetic process, and Cell shape determining protein MreB: AF331_19640, murA, murA-2, AF331_19215, AF331_09690, ddl, murF, AF331_14340, murB, AF331_16405, murE, AF331_07205, AF331_06995, murE-2, mraY, murD, AF331_06970, divIB, AF331_06170, AF331_05160, AF331_04880, murG, gpsB, AF331_03435, AF331_02170, AF331_01695, ezrA, murC, AF331_21515
Mixed, incl. Penicillin-binding protein, transpeptidase, and Cell cycle protein: AF331_19640, AF331_19215, AF331_09690, AF331_14340, AF331_07205, AF331_06995, AF331_06970, divIB, AF331_06170, AF331_05160, AF331_04880, gpsB, AF331_03435, AF331_02170, AF331_01695, ezrA, AF331_21515
Penicillin-binding protein, transpeptidase, and Cell division site: AF331_07205, divIB, AF331_05160, gpsB, AF331_03435, AF331_02170, ezrA, AF331_21515
Cell shape determining protein MreB, and Cell cycle protein: AF331_19215, AF331_09690, AF331_14340, AF331_06170, AF331_04880
Peptidoglycan synthesis: murA, murA-2, ddl, murF, murB, murE-2, mraY, murD, murG, murC
Mur ligase, central, and Glycosyl transferase family 4: murF, murE-2, mraY, murD, murG
Peptidase S11, D-alanyl-D-alanine carboxypeptidase A, and Hedgehog signalling/DD-peptidase zinc-binding domain superfamily: AF331_09070, AF331_15720, AF331_04265, AF331_03800, AF331_00595
Mixed, incl. Reproductive process, and DivIVA family: AF331_17535, ftsA, ftsZ, AF331_06915, AF331_06910, sepF, AF331_06900, AF331_06895, AF331_06890, AF331_00545
Mixed, incl. Adenosine deaminase activity, and Alanine racemase, N-terminal: AF331_06915, AF331_06910, sepF, AF331_06900, AF331_06895
Mixed, incl. MraW methylase family, and Septum formation initiator: AF331_07030, AF331_07025, mraZ, rsmH, ftsL, AF331_07000
Mixed, incl. Peptidoglycan catabolic process, and Peptidase M23: AF331_19755, AF331_19750, spoIID, AF331_19240, GCA_900166615_00419, AF331_18885, AF331_09810, AF331_21070, ftsE, AF331_15915, AF331_15920, AF331_05560, GCA_900166615_03247, GCA_900166615_03276, AF331_03810, AF331_03045, AF331_01555, AF331_21625
Peptidoglycan catabolic process, and Tail specific protease: AF331_19755, AF331_19750, spoIID, AF331_19240, GCA_900166615_00419, AF331_09810, AF331_21070, AF331_05560, GCA_900166615_03247, AF331_03810, AF331_01555
N-acetylmuramoyl-L-alanine amidase, catalytic domain, and Bacterial SH3 domain homologues: AF331_19755, AF331_19750, GCA_900166615_00419, AF331_05560, AF331_01555
Mixed, incl. 3D domain, and Peptidase M23: AF331_18885, ftsE, AF331_15915, AF331_15920, GCA_900166615_03276, AF331_03045, AF331_21625
Mixed, incl. Cell morphogenesis, and MPN domain: AF331_21295, AF331_01420, obg, AF331_01410, AF331_01385, AF331_01380, AF331_01375, minC, AF331_01365, AF331_01360, AF331_01355, AF331_01350, AF331_01345
Cell morphogenesis, and Cell septum: AF331_01375, minC, AF331_01365, AF331_01360, AF331_01355
Mostly uncharacterized, incl. RNA capping, and Response to endogenous stimulus: AF331_01680, mltG, AF331_01670, ruvX, AF331_01660, AF331_01650, GCA_900166615_03980, AF331_01645, recD2, AF331_01635, GCA_900166615_03984
Mixed, incl. Response to endogenous stimulus, and UvrD-like helicase C-terminal domain: AF331_01650, GCA_900166615_03980, AF331_01645, recD2, AF331_01635, GCA_900166615_03984
Mixed, incl. RNA capping, and tRNA (uracil) methyltransferase activity: AF331_01680, mltG, AF331_01670, ruvX, AF331_01660
Mixed, incl. Pyridine nucleotide metabolic process, and NUDIX hydrolase domain: AF331_18630, AF331_18625, AF331_18620, AF331_18615, AF331_18130, nadE, AF331_13775, AF331_13770, AF331_16585, AF331_06175, pgsA, cinA, AF331_05350, AF331_03655, AF331_02070, AF331_01830, rsfS, AF331_01820, nadD, AF331_01810, AF331_01800, AF331_01795, AF331_01510, GCA_900166615_04012, tgt, queA, AF331_01485, ruvB, ruvA, GCA_900166615_04019, AF331_01465, AF331_01460, GCA_900166615_04023, nadA, AF331_01445, AF331_01440, AF331_01435, AF331_01430, GCA_900166615_04146, AF331_00715, ppnK-2
Mixed, incl. Pyridine nucleotide metabolic process, and NUDIX hydrolase, conserved site: AF331_18630, AF331_18625, AF331_18620, AF331_18615, AF331_18130, nadE, AF331_16585, AF331_06175, pgsA, cinA, AF331_05350, AF331_03655, AF331_02070, AF331_01830, rsfS, AF331_01820, nadD, AF331_01810, AF331_01800, AF331_01795, AF331_00715, ppnK-2
NUDIX hydrolase, conserved site, and Nicotinamide nucleotide metabolic process: AF331_18630, AF331_18625, AF331_18620, AF331_18615, AF331_18130, nadE, AF331_05350, AF331_03655, AF331_02070, AF331_00715, ppnK-2
Nicotinamide nucleotide metabolic process, and DNA alkylation: AF331_18615, AF331_18130, nadE, AF331_00715, ppnK-2
Ribosome assembly, and NAD biosynthetic process: rsfS, AF331_01820, nadD, AF331_01810, AF331_01800
Mixed, incl. NAD biosynthetic process, and Holliday junction helicase complex: AF331_01510, GCA_900166615_04012, tgt, queA, AF331_01485, ruvB, ruvA, GCA_900166615_04019, AF331_01465, AF331_01460, GCA_900166615_04023, nadA, AF331_01445, AF331_01440, AF331_01435, AF331_01430, GCA_900166615_04146
Holliday junction helicase complex, and Queuosine biosynthesis: tgt, queA, AF331_01485, ruvB, ruvA, GCA_900166615_04146
NAD biosynthetic process, and Nickel: nadA, AF331_01445, AF331_01440, AF331_01435, AF331_01430
Mixed, incl. Glycerol metabolic process, and Alkaline shock protein Asp23: GCA_900166615_00433, AF331_18970, tagU, AF331_15780, AF331_16260, AF331_16265, AF331_16270, whiA, AF331_06725, AF331_06720, AF331_06715, sdaAA, recG, fapR, plsX, fabG-3, AF331_06660, AF331_03680, AF331_02555, AF331_02065, AF331_02060, AF331_02030, AF331_02025, AF331_02020
Mixed, incl. LytR_cpsA_psr family, and Catabolite repression: GCA_900166615_00433, AF331_18970, tagU, AF331_16260, AF331_16265, AF331_16270, whiA, AF331_06660, AF331_02555, AF331_02065, AF331_02060, AF331_02030, AF331_02025, AF331_02020
Mixed, incl. Catabolite repression, and Alkaline shock protein Asp23: AF331_06660, AF331_02555, AF331_02065, AF331_02060, AF331_02030, AF331_02025, AF331_02020
Mixed, incl. L-serine ammonia-lyase activity, and Negative regulation of small molecule metabolic process: AF331_06715, sdaAA, recG, fapR, plsX, fabG-3
Mixed, incl. Peptidase M32, carboxypeptidase Taq, and THUMP domain: AF331_14555, AF331_07260, typA, AF331_04430, AF331_03505, GCA_900166615_03602, AF331_03495, AF331_00375, AF331_00370, AF331_00365
Mixed, incl. Elongation factor G C-terminus, and Pseudouridine synthase, RsuA/RluB/E/F: AF331_07260, typA, AF331_00375, AF331_00370, AF331_00365
Peptidase M32, carboxypeptidase Taq, and THUMP domain: AF331_14555, AF331_04430, AF331_03505, GCA_900166615_03602, AF331_03495
Cysteine and methionine metabolism, and Branched-chain amino acid biosynthetic process: AF331_20190, AF331_20070, AF331_18605, AF331_18405, cysS, cysE, ilvE, ilvD, AF331_14720, ilvN, ilvC, leuA, leuB, leuC, leuD, AF331_14685, AF331_14680, AF331_14675, thrB, AF331_10775, mmuM, metE, AF331_15425, AF331_15960, AF331_15965, metXA, AF331_16620, AF331_16990, AF331_16995, AF331_17660, AF331_08205, AF331_07520, asd, AF331_06255, dapA, AF331_06000, AF331_05765, AF331_05760, AF331_05755, AF331_05750, AF331_04975, ilvA, AF331_04230, dapF, lysA, AF331_02850, AF331_01725, AF331_01720, mtnN, AF331_01710, AF331_01080, AF331_00625, AF331_00405, metK, luxS, AF331_21450
Branched-chain amino acid biosynthetic process, and Diaminopimelate metabolic process: AF331_20070, AF331_18605, AF331_18405, ilvE, ilvD, AF331_14720, ilvN, ilvC, leuA, leuB, leuC, leuD, AF331_14685, AF331_14680, AF331_14675, thrB, AF331_16620, AF331_16990, AF331_16995, AF331_17660, AF331_08205, AF331_07520, asd, AF331_06255, dapA, AF331_06000, ilvA, dapF, lysA, AF331_02850, AF331_01080
Branched-chain amino acid biosynthetic process, and Threonine biosynthesis: AF331_18605, AF331_18405, ilvE, ilvD, AF331_14720, ilvN, ilvC, leuA, leuB, leuC, leuD, AF331_14685, AF331_14680, AF331_14675, thrB, AF331_16620, ilvA, AF331_02850
Branched-chain amino acid biosynthesis, and Threonine biosynthesis: ilvE, ilvD, AF331_14720, ilvN, ilvC, leuA, leuB, leuC, leuD, AF331_14685, AF331_14680, AF331_14675, thrB
